CRYGB
Organism: Homo sapiens
Evidence: text mining, prediction, high-throughput screens or automatic expansion of pathway diagrams; not curated as such by hand
Identifier: P07316
Protein name: Gamma-crystallin B

Text-mined or predicted regulation:
IGF1R (Insulin-like growth factor 1 receptor) acts on CRYGB [NetworKIN; PMID 17570479]
Transcription factors without a cited paper, each regulates transcription of CRYGB: CEBPA, CTCF, HNF4A, MITF [PAZAR, DoRothEA confidence D]